7-cyano-7-deazaguanine biosynthesis in Pseudoduganella violacea

Class: Purine metabolism. Proteins placed by automatic annotation (unreviewed entries).

Member: 6-carboxytetrahydropterin synthase (EC 4.1.2.50). Genes: FHS03_005182 (A0A7W5BH22)
  7,8-dihydroneopterin 3'-triphosphate + H2O = 6-carboxy-5,6,7,8-tetrahydropterin + triphosphate + acetaldehyde + 2 H(+) [RHEA:27966]
Member: 7-carboxy-7-deazaguanine synthase (EC 4.3.99.3). Genes: queE (FHS03_005181, A0A7W5BFA3)
  6-carboxy-5,6,7,8-tetrahydropterin + H(+) = 7-carboxy-7-carbaguanine + NH4(+) [RHEA:27974]
Member: 7-cyano-7-deazaguanine synthase (EC 6.3.4.20). Genes: queC (FHS03_003393, A0A7W5BBX2)
  7-carboxy-7-carbaguanine + NH4(+) + 2 ATP = 7-cyano-7-carbaguanine + 2 AMP + 2 diphosphate + 2 H(+) [RHEA:27982]
